Phosphatidylglycerol biosynthesis in Vagococcus carniphilus

Class: Phospholipid metabolism. Proteins placed by automatic annotation (unreviewed entries).

Sub-pathway: phosphatidylglycerol from CDP-diacylglycerol
Step 1 of 2: CDP-diacylglycerol--glycerol-3-phosphate 1-phosphatidyltransferase (EC 2.7.8.5). Genes: CBF28_09220 (A0A430B019)
  a CDP-1,2-diacyl-sn-glycerol + sn-glycerol 3-phosphate = a 1,2-diacyl-sn-glycero-3-phospho-(1'-sn-glycero-3'-phosphate) + CMP + H(+) [RHEA:12593]
